Hydrogen sulfide biosynthesis in Anaerobacillus isosaccharinicus

Class: Sulfur metabolism. Proteins placed by automatic annotation (unreviewed entries).

Sub-pathway: sulfite from sulfate
Step 1 of 3: sulfate adenylyltransferase (EC 2.7.7.4). Genes: sat (AWH56_013050, A0A1S2LBZ0)
  sulfate + ATP + H(+) = adenosine 5'-phosphosulfate + diphosphate [RHEA:18133]
Step 2 of 3: adenylyl-sulfate kinase (EC 2.7.1.25). Genes: cysC (AWH56_013060, A0A1S2LAX5)
  adenosine 5'-phosphosulfate + ATP = 3'-phosphoadenylyl sulfate + ADP + H(+) [RHEA:24152]
